# Protein biosynthesis > ribosome biogenesis > large ribosomal subunit (LSU) > LSU proteome > component RPL37

Organism: Oryza brachyantha
Source: MapMan bin assignment (PLAZA 5.0)

Genes assigned to this bin (2):
- LOC102704391 (60S ribosomal protein L37-1-like)
- OB02G43780

Identifier: 17.1.2.1.39
Parent bin: Protein biosynthesis > ribosome biogenesis > large ribosomal subunit (LSU) > LSU proteome
